Cholesterol metabolism in Rotaria magnacalcarata

Class: Steroid metabolism. Proteins placed by automatic annotation (unreviewed entries).

Member: adrenodoxin-NADP(+) reductase (EC 1.18.1.6). Genes: OVN521_LOCUS6703 (A0A819EEG7)
  2 reduced [adrenodoxin] + NADP(+) + H(+) = 2 oxidized [adrenodoxin] + NADPH [RHEA:42312]
